Pathway: mRNA surveillance pathway - Papaver somniferum (opium poppy)
KEGG pathway psom03015
Organism: Papaver somniferum (opium poppy) (Eukaryotes > Plants > Eudicots > Poppy family)
Projected from a reference pathway through KEGG orthologs, so not all of it need apply to this organism.
Class: Genetic Information Processing > Translation

[Interactions and regulation (reference wiring, genes placed by orthology)]
  113318475 [NCBP1]/113350224 [NCBP1] binds 113287558 [NCBP2]/113308098 [NCBP2] and 113297327 [UPF1]/113302106 [UPF1].
  113274917 [NUDT21] group (113274917 [NUDT21], 113306646 [NUDT21], 113347715 [NUDT21], 113352796 [NUDT21], 113353334 [NUDT21]) binds 113276091 [CPSF6_7] group (113276091 [CPSF6_7], 113282855 [CPSF6_7], 113296625 [CPSF6_7], 113327562 [CPSF6_7]).
  113276025 [CLP1] group (113276025 [CLP1], 113281578 [CLP1], 113318891 [CLP1], 113331469 [CLP1]) binds 113310898 [PCF11] group (113310898 [PCF11], 113318026 [PCF11], 113322552 [PCF11], 113348708 [PCF11]).
  The complex of 113297540 [CPSF3] + 113274564 [CPSF2]/113306825 [CPSF2]/113328945 [CPSF2] + 113275099 [CPSF1]/113304725 [CPSF1] + 113279351 [CPSF4] group (113279351 [CPSF4], 113290126 [CPSF4], 113309254 [CPSF4], 113320198 [CPSF4]) binds the complex of 113297877 [PFS2]/113306054 [PFS2]/113330823 [PFS2] + 113276200 [WDR82] group (113276200 [WDR82], 113282470 [WDR82], 113288856 [WDR82], 113290158 [WDR82]) + 113309514 [PPP1C] group (113309514 [PPP1C], 113310542 [PPP1C], 113313830 [PPP1C], 113317111 [PPP1C], 113318037 [PPP1C], 113321043 [PPP1C], 113322306 [PPP1C], 113322744 [PPP1C], 113323517 [PPP1C], 113325444 [PPP1C], 113340305 [PPP1C], 113344130 [PPP1C], 113344135 [PPP1C], 113349757 [PPP1C], 113350298 [PPP1C]) + 113318838 [SSU72]/113350128 [SSU72].
  113309995 [SYMPK] group (113309995 [SYMPK], 113311935 [SYMPK], 113312324 [SYMPK], 113321634 [SYMPK], 113324320 [SYMPK]) binds the complex of 113271759 [CSTF1]/113280918 [CSTF1] + 113311339 [CSTF2] group (113311339 [CSTF2], 113311349 [CSTF2], 113347447 [CSTF2], 113357257 [CSTF2]) + 113313528 [CSTF3] group (113313528 [CSTF3], 113323232 [CSTF3], 113348267 [CSTF3], 113351639 [CSTF3], 113351938 [CSTF3]).
  113272057 [MSI] group (113272057 [MSI], 113278073 [MSI], 113284520 [MSI], 113284522 [MSI], 113284523 [MSI], 113286488 [MSI], 113288112 [MSI], 113288500 [MSI], 113289519 [MSI], 113297858 [MSI], 113302693 [MSI], 113315231 [MSI], 113330978 [MSI], 113336853 [MSI], 113338338 [MSI], 113348484 [MSI], 113355646 [MSI], 113355647 [MSI], 113355649 [MSI], 113359697 [MSI]) binds 113283016 [PABPC] group (113283016 [PABPC], 113287061 [PABPC], 113287104 [PABPC], 113289119 [PABPC], 113292636 [PABPC], 113298753 [PABPC], 113308689 [PABPC], 113309106 [PABPC], 113314381 [PABPC], 113320254 [PABPC], 113338530 [PABPC], 113346681 [PABPC], 113347438 [PABPC], 113356915 [PABPC], 113357244 [PABPC]).
  113287755 [ETF1] group (113287755 [ETF1], 113305620 [ETF1], 113318060 [ETF1], 113350173 [ETF1], 113352754 [ETF1]) binds the complex of 113297327 [UPF1]/113302106 [UPF1] + 113308623 [UPF2]/113323855 [UPF2] + 113283339 [UPF3]/113356528 [UPF3].
  The complex of 113297327 [UPF1]/113302106 [UPF1] + 113308623 [UPF2]/113323855 [UPF2] + 113283339 [UPF3]/113356528 [UPF3] binds 113281091 [ERF3] group (113281091 [ERF3], 113283271 [ERF3], 113350352 [ERF3], 113356276 [ERF3]).
  113281091 [ERF3] group binds 113283016 [PABPC] group.
  113289342 [SMG1] binds 113308742 [PPP2C] group (113308742 [PPP2C], 113309799 [PPP2C], 113318441 [PPP2C], 113321352 [PPP2C], 113323050 [PPP2C], 113331404 [PPP2C], 113343741 [PPP2C], 113275610 [PPP2R1], 113281981 [PPP2R1], 113298397 [PPP2R1], 113303065 [PPP2R1], 113276485 [PPP2R2], 113282479 [PPP2R2], 113294999 [PPP2R2], 113317801 [PPP2R2], 113347965 [PPP2R2], 113349395 [PPP2R2], 113349750 [PPP2R2], 113357639 [PPP2R2], 113317500 [PPP2R3], 113318007 [PPP2R3], 113318411 [PPP2R3], 113349901 [PPP2R3], 113349903 [PPP2R3], 113350213 [PPP2R3], 113276104 [PPP2R5], 113281563 [PPP2R5], 113288014 [PPP2R5], 113298210 [PPP2R5], 113298685 [PPP2R5], 113299713 [PPP2R5], 113302655 [PPP2R5], 113303564 [PPP2R5], 113303642 [PPP2R5], 113309061 [PPP2R5], 113314233 [PPP2R5], 113338952 [PPP2R5], 113356945 [PPP2R5]) and 113307829 [SMG7] group (113307829 [SMG7], 113313534 [SMG7], 113321896 [SMG7], 113322930 [SMG7]).
  113289342 [SMG1] activates 113297327 [UPF1]/113302106 [UPF1] by phosphorylation and binding.
  113307829 [SMG7] group binds 113297327 [UPF1]/113302106 [UPF1].
  113320414 [HBS1]/113330037 [HBS1] binds 113334941 [PELO]/113346832 [PELO]/113358232 [PELO].

[Genes]
  113285965: mRNA cap guanine-N7 methyltransferase 1-like [K00565; EC 2.1.1.56]
  113293082: mRNA cap guanine-N7 methyltransferase 2-like [K00565; EC 2.1.1.56]
  113312003: mRNA cap guanine-N7 methyltransferase 2 [K00565; EC 2.1.1.56]
  113319133: mRNA cap guanine-N7 methyltransferase 1-like [K00565; EC 2.1.1.56]
  113329135: mRNA cap guanine-N7 methyltransferase 1-like [K00565; EC 2.1.1.56]
  113348713: mRNA cap guanine-N7 methyltransferase 1-like [K00565; EC 2.1.1.56]
  113287755: eukaryotic peptide chain release factor subunit 1-3-like [K03265]
  113305620: eukaryotic peptide chain release factor subunit 1-3-like [K03265]
  113318060: eukaryotic peptide chain release factor subunit 1-3 [K03265]
  113350173: eukaryotic peptide chain release factor subunit 1-3-like [K03265]
  113352754: eukaryotic peptide chain release factor subunit 1-2-like [K03265]
  113281091: eukaryotic peptide chain release factor GTP-binding subunit-like isoform X1 [K03267]
  113283271: eukaryotic peptide chain release factor GTP-binding subunit ERF3A-like [K03267]
  113350352: eukaryotic peptide chain release factor GTP-binding subunit-like [K03267]
  113356276: eukaryotic peptide chain release factor GTP-binding subunit ERF3A-like [K03267]
  113275610: serine/threonine-protein phosphatase 2A 65 kDa regulatory subunit A beta isoform-like [K03456]
  113281981: serine/threonine-protein phosphatase 2A 65 kDa regulatory subunit A beta isoform-like [K03456]
  113298397: serine/threonine-protein phosphatase 2A 65 kDa regulatory subunit A beta isoform-like [K03456]
  113303065: serine/threonine-protein phosphatase 2A 65 kDa regulatory subunit A beta isoform [K03456]
  113276485: serine/threonine protein phosphatase 2A 55 kDa regulatory subunit B beta isoform-like [K04354]
  113282479: serine/threonine protein phosphatase 2A 55 kDa regulatory subunit B beta isoform-like [K04354]
  113294999: serine/threonine protein phosphatase 2A 55 kDa regulatory subunit B beta isoform-like [K04354]
  113317801: serine/threonine protein phosphatase 2A 55 kDa regulatory subunit B beta isoform-like [K04354]
  113347965: serine/threonine protein phosphatase 2A 55 kDa regulatory subunit B beta isoform-like [K04354]
  113349395: serine/threonine protein phosphatase 2A 55 kDa regulatory subunit B beta isoform-like [K04354]
  113349750: serine/threonine protein phosphatase 2A 55 kDa regulatory subunit B beta isoform-like isoform X1 [K04354]
  113357639: serine/threonine protein phosphatase 2A 55 kDa regulatory subunit B beta isoform-like isoform X1 [K04354]
  113308742: serine/threonine-protein phosphatase PP2A catalytic subunit [K04382; EC 3.1.3.16]
  113309799: serine/threonine-protein phosphatase PP2A-2 catalytic subunit [K04382; EC 3.1.3.16]
  113318441: serine/threonine-protein phosphatase PP2A catalytic subunit [K04382; EC 3.1.3.16]
  113321352: serine/threonine-protein phosphatase PP2A catalytic subunit [K04382; EC 3.1.3.16]
  113323050: serine/threonine-protein phosphatase PP2A-2 catalytic subunit-like [K04382; EC 3.1.3.16]
  113331404: serine/threonine-protein phosphatase PP2A catalytic subunit [K04382; EC 3.1.3.16]
  113343741: serine/threonine-protein phosphatase PP2A-2 catalytic subunit [K04382; EC 3.1.3.16]
  113309995: uncharacterized protein LOC113309995 [K06100]
  113311935: uncharacterized protein LOC113311935 [K06100]
  113312324: uncharacterized protein LOC113312324 [K06100]
  113321634: uncharacterized protein LOC113321634 [K06100]
  113324320: uncharacterized protein LOC113324320 isoform X1 [K06100]
  113309514: serine/threonine-protein phosphatase PP1-like [K06269; EC 3.1.3.16]
  113310542: serine/threonine-protein phosphatase PP1 isozyme 3 [K06269; EC 3.1.3.16]
  113313830: serine/threonine-protein phosphatase PP1 [K06269; EC 3.1.3.16]
  113317111: serine/threonine-protein phosphatase PP1-like isoform X1 [K06269; EC 3.1.3.16]
  113318037: serine/threonine-protein phosphatase PP1-like [K06269; EC 3.1.3.16]
  113321043: serine/threonine-protein phosphatase PP1-like [K06269; EC 3.1.3.16]
  113322306: serine/threonine-protein phosphatase PP1 isoform X1 [K06269; EC 3.1.3.16]
  113322744: serine/threonine-protein phosphatase PP1-like [K06269; EC 3.1.3.16]
  113323517: serine/threonine-protein phosphatase PP1 [K06269; EC 3.1.3.16]
  113325444: serine/threonine-protein phosphatase PP1-like isoform X1 [K06269; EC 3.1.3.16]
  113340305: serine/threonine-protein phosphatase PP1-like [K06269; EC 3.1.3.16]
  113344130: serine/threonine-protein phosphatase PP1 isoform X1 [K06269; EC 3.1.3.16]
  113344135: serine/threonine-protein phosphatase PP1-like isoform X1 [K06269; EC 3.1.3.16]
  113349757: serine/threonine-protein phosphatase PP1-like [K06269; EC 3.1.3.16]
  113350298: serine/threonine-protein phosphatase PP1-like [K06269; EC 3.1.3.16]
  113334941: protein PELOTA 1-like [K06965]
  113346832: protein PELOTA 1-like [K06965]
  113358232: protein PELOTA 1-like [K06965]
  113289342: uncharacterized protein LOC113289342 [K08873; EC 2.7.11.1]
  113317500: probable serine/threonine protein phosphatase 2A regulatory subunit B''gamma [K11583]
  113318007: probable serine/threonine protein phosphatase 2A regulatory subunit B''gamma [K11583]
  113318411: probable serine/threonine-protein phosphatase 2A regulatory subunit B'' subunit TON2 isoform X1 [K11583]
  113349901: probable serine/threonine protein phosphatase 2A regulatory subunit B''gamma [K11583]
  113349903: probable serine/threonine protein phosphatase 2A regulatory subunit B''gamma [K11583]
  113350213: probable serine/threonine-protein phosphatase 2A regulatory subunit B'' subunit TON2 [K11583]
  113276104: serine/threonine protein phosphatase 2A 57 kDa regulatory subunit B' theta isoform-like [K11584]
  113281563: serine/threonine protein phosphatase 2A 57 kDa regulatory subunit B' theta isoform-like [K11584]
  113288014: serine/threonine protein phosphatase 2A 59 kDa regulatory subunit B' gamma isoform-like [K11584]
  113298210: serine/threonine protein phosphatase 2A 57 kDa regulatory subunit B' theta isoform-like [K11584]
  113298685: serine/threonine protein phosphatase 2A 57 kDa regulatory subunit B' beta isoform-like [K11584]
  113299713: serine/threonine protein phosphatase 2A 57 kDa regulatory subunit B' kappa isoform-like isoform X1 [K11584]
  113302655: serine/threonine protein phosphatase 2A 57 kDa regulatory subunit B' theta isoform-like [K11584]
  113303564: serine/threonine protein phosphatase 2A 59 kDa regulatory subunit B' gamma isoform-like [K11584]
  113303642: serine/threonine protein phosphatase 2A 57 kDa regulatory subunit B' kappa isoform-like [K11584]
  113309061: serine/threonine protein phosphatase 2A 57 kDa regulatory subunit B' alpha isoform-like [K11584]
  113314233: serine/threonine protein phosphatase 2A 57 kDa regulatory subunit B' beta isoform-like [K11584]
  113338952: serine/threonine protein phosphatase 2A 57 kDa regulatory subunit B' beta isoform-like [K11584]
  113356945: serine/threonine protein phosphatase 2A 57 kDa regulatory subunit B' beta isoform-like [K11584]
  113295025: DEAD-box ATP-dependent RNA helicase 56-like [K12812; EC 5.6.2.7]
  113318082: DEAD-box ATP-dependent RNA helicase 56 isoform X1 [K12812; EC 5.6.2.7]
  113341051: DEAD-box ATP-dependent RNA helicase 56-like [K12812; EC 5.6.2.7]
  113355783: DEAD-box ATP-dependent RNA helicase 56-like [K12812; EC 5.6.2.7]
  113281762: uncharacterized protein LOC113281762 [K12875]
  113281774: apoptotic chromatin condensation inducer in the nucleus-like isoform X1 [K12875]
  113286927: apoptotic chromatin condensation inducer in the nucleus-like [K12875]
  113290482: uncharacterized protein LOC113290482 [K12875]
  113331838: histone acetyltransferase KAT6A-like isoform X1 [K12875]
  113347478: histone acetyltransferase KAT6A-like [K12875]
  113280451: RNA-binding protein Y14A-like [K12876]
  113289984: RNA-binding protein Y14A-like [K12876]
  113310462: RNA-binding protein Y14A-like [K12876]
  113322271: RNA-binding protein Y14A-like [K12876]
  113297264: protein mago nashi homolog [K12877]
  113302509: protein mago nashi homolog [K12877]
  113275581: THO complex subunit 4C-like [K12881]
  113282036: THO complex subunit 4D-like [K12881]
  113307716: THO complex subunit 4B-like [K12881]
  113310353: THO complex subunit 4A-like [K12881]
  113322457: THO complex subunit 4A-like [K12881]
  113343432: THO complex subunit 4B-like [K12881]
  113318475: nuclear cap-binding protein subunit 1-like [K12882]
  113350224: nuclear cap-binding protein subunit 1-like [K12882]
  113287558: nuclear cap-binding protein subunit 2-like [K12883]
  113308098: nuclear cap-binding protein subunit 2-like [K12883]
  113312868: eukaryotic initiation factor 4A-3-like [K13025; EC 5.6.2.7]
  113323846: eukaryotic initiation factor 4A-3 [K13025; EC 5.6.2.7]
  113329209: transcription initiation factor TFIID subunit 15b-like [K13098]
  113306831: pinin-like isoform X1 [K13114]
  113356179: pinin-like [K13114]
  113283016: polyadenylate-binding protein 2-like [K13126]
  113287061: polyadenylate-binding protein 2-like [K13126]
  113287104: polyadenylate-binding protein 3-like [K13126]
  113289119: polyadenylate-binding protein 8-like [K13126]
  113292636: polyadenylate-binding protein 8-like [K13126]
  113298753: polyadenylate-binding protein 7-like [K13126]
  113308689: polyadenylate-binding protein 7-like [K13126]
  113309106: polyadenylate-binding protein 7-like [K13126]
  113314381: 30S ribosomal protein 2, chloroplastic-like [K13126]
  113320254: 30S ribosomal protein 2, chloroplastic-like [K13126]
  113338530: polyadenylate-binding protein 7-like [K13126]
  113346681: polyadenylate-binding protein 2-like [K13126]
  113347438: polyadenylate-binding protein 3-like [K13126]
  113356915: polyadenylate-binding protein 2-like [K13126]
  113357244: polyadenylate-binding protein 3-like [K13126]
  113313906: serine/arginine repetitive matrix protein 1-like isoform X1 [K13171]
  113344670: serine/arginine repetitive matrix protein 1-like [K13171]
  113303508: mRNA-capping enzyme-like [K13917; EC 2.7.7.50, 3.6.1.74]
  113346456: partner of Y14 and mago-like [K14294]
  113356497: partner of Y14 and mago-like [K14294]
  113273652: histone deacetylase complex subunit SAP18-like [K14324]
  113304595: histone deacetylase complex subunit SAP18-like [K14324]
  113272358: serine/arginine-rich splicing factor SR45-like [K14325]
  113283380: serine/arginine-rich splicing factor SR45-like [K14325]
  113306677: serine/arginine-rich splicing factor SR45-like [K14325]
  113356076: serine/arginine-rich splicing factor SR45-like [K14325]
  113356586: serine/arginine-rich splicing factor SR45-like isoform X1 [K14325]
  113297327: regulator of nonsense transcripts 1 homolog [K14326; EC 5.6.2.5, 5.6.2.3]
  113302106: regulator of nonsense transcripts 1 homolog [K14326; EC 5.6.2.5, 5.6.2.3]
  113308623: regulator of nonsense transcripts UPF2-like isoform X1 [K14327]
  113323855: regulator of nonsense transcripts UPF2-like isoform X1 [K14327]
  113283339: regulator of nonsense transcripts UPF3-like [K14328]
  113356528: regulator of nonsense transcripts UPF3-like [K14328]
  113299091: nuclear poly(A) polymerase 1-like [K14376; EC 2.7.7.19]
  113316945: nuclear poly(A) polymerase 1-like [K14376; EC 2.7.7.19]
  113334995: nuclear poly(A) polymerase 3-like [K14376; EC 2.7.7.19]
  113348111: nuclear poly(A) polymerase 4-like isoform X1 [K14376; EC 2.7.7.19]
  113349258: nuclear poly(A) polymerase 4-like [K14376; EC 2.7.7.19]
  113357983: nuclear poly(A) polymerase 3-like [K14376; EC 2.7.7.19]
  113297291: polyadenylate-binding protein 2-like [K14396]
  113302595: polyadenylate-binding protein 2-like [K14396]
  113332013: polyadenylate-binding protein 2-like isoform X1 [K14396]
  113347327: polyadenylate-binding protein 2-like [K14396]
  113274917: pre-mRNA cleavage factor Im 25 kDa subunit 2 [K14397]
  113306646: pre-mRNA cleavage factor Im 25 kDa subunit 2 [K14397]
  113347715: pre-mRNA cleavage factor Im 25 kDa subunit 1-like [K14397]
  113352796: pre-mRNA cleavage factor Im 25 kDa subunit 1-like [K14397]
  113353334: pre-mRNA cleavage factor Im 25 kDa subunit 1-like [K14397]
  113276091: cleavage and polyadenylation specificity factor subunit 6-like [K14398]
  113282855: cleavage and polyadenylation specificity factor subunit 6-like [K14398]
  113296625: cleavage and polyadenylation specificity factor subunit 6-like [K14398]
  113327562: cleavage and polyadenylation specificity factor subunit CG7185-like [K14398]
  113276025: protein CLP1 homolog [K14399; EC 2.7.1.78]
  113281578: protein CLP1 homolog [K14399; EC 2.7.1.78]
  113318891: protein CLP1 homolog isoform X1 [K14399; EC 2.7.1.78]
  113331469: protein CLP1 homolog [K14399; EC 2.7.1.78]
  113310898: polyadenylation and cleavage factor homolog 4-like [K14400]
  113318026: polyadenylation and cleavage factor homolog 4-like isoform X1 [K14400]
  113322552: polyadenylation and cleavage factor homolog 4-like [K14400]
  113348708: polyadenylation and cleavage factor homolog 4-like [K14400]
  113275099: cleavage and polyadenylation specificity factor subunit 1-like [K14401]
  113304725: cleavage and polyadenylation specificity factor subunit 1-like isoform X1 [K14401]
  113274564: cleavage and polyadenylation specificity factor subunit 2-like [K14402]
  113306825: cleavage and polyadenylation specificity factor subunit 2-like isoform X1 [K14402]
  113328945: cleavage and polyadenylation specificity factor subunit 2-like isoform X1 [K14402]
  113297540: cleavage and polyadenylation specificity factor subunit 3-I-like [K14403; EC 3.1.27.-]
  113279351: 30-kDa cleavage and polyadenylation specificity factor 30-like [K14404]
  113290126: 30-kDa cleavage and polyadenylation specificity factor 30-like [K14404]
  113309254: uncharacterized protein LOC113309254 [K14404]
  113320198: uncharacterized protein LOC113320198 [K14404]
  113271759: cleavage stimulation factor subunit 50-like [K14406]
  113280918: cleavage stimulation factor subunit 50-like [K14406]
  113311339: cleavage stimulating factor 64-like [K14407]
  113311349: cleavage stimulating factor 64-like [K14407]
  113347447: cleavage stimulating factor 64-like isoform X1 [K14407]
  113357257: cleavage stimulating factor 64-like isoform X1 [K14407]
  113313528: cleavage stimulation factor subunit 77-like isoform X1 [K14408]
  113323232: cleavage stimulation factor subunit 77-like isoform X1 [K14408]
  113348267: cleavage stimulation factor subunit 77-like [K14408]
  113351639: cleavage stimulation factor subunit 77-like [K14408]
  113351938: cleavage stimulation factor subunit 77-like [K14408]
  113307829: protein SMG7-like [K14409]
  113313534: protein SMG7-like [K14409]
  113321896: protein SMG7-like [K14409]
  113322930: protein SMG7-like [K14409]
  113272057: heterogeneous nuclear ribonucleoprotein D-like [K14411]
  113278073: RNA-binding protein Musashi homolog 2-like [K14411]
  113284520: cytoplasmic polyadenylation element-binding protein 2-like [K14411]
  113284522: heterogeneous nuclear ribonucleoprotein D0-like [K14411]
  113284523: heterogeneous nuclear ribonucleoprotein D0-like [K14411]
  113286488: heterogeneous nuclear ribonucleoprotein 1-like [K14411]
  113288112: heterogeneous nuclear ribonucleoprotein 1-like [K14411]
  113288500: heterogeneous nuclear ribonucleoprotein 1-like [K14411]
  113289519: heterogeneous nuclear ribonucleoprotein A3 homolog 1-like [K14411]
  113297858: heterogeneous nuclear ribonucleoproteins A2/B1-like isoform X1 [K14411]
  113302693: heterogeneous nuclear ribonucleoprotein 1-like isoform X1 [K14411]
  113315231: heterogeneous nuclear ribonucleoprotein 1-like [K14411]
  113330978: heterogeneous nuclear ribonucleoprotein 1-like [K14411]
  113336853: heterogeneous nuclear ribonucleoprotein 1-like isoform X1 [K14411]
  113338338: RNA-binding protein Musashi homolog Rbp6-like [K14411]
  113348484: heterogeneous nuclear ribonucleoprotein 1-like isoform X1 [K14411]
  113355646: heterogeneous nuclear ribonucleoprotein D0-like isoform X1 [K14411]
  113355647: heterogeneous nuclear ribonucleoprotein 1-like [K14411]
  113355649: heterogeneous nuclear ribonucleoprotein D0-like [K14411]
  113359697: heterogeneous nuclear ribonucleoprotein 1-like [K14411]
  113320414: elongation factor 1-alpha-like isoform X1 [K14416]
  113330037: elongation factor 1-alpha-like isoform X1 [K14416]
  113276200: protein ANTHESIS POMOTING FACTOR 1-like isoform X1 [K14962]
  113282470: protein ANTHESIS POMOTING FACTOR 1 [K14962]
  113288856: protein ANTHESIS POMOTING FACTOR 1-like isoform X1 [K14962]
  113290158: protein ANTHESIS POMOTING FACTOR 1-like [K14962]
  113297877: flowering time control protein FY-like [K15542]
  113306054: uncharacterized protein LOC113306054 [K15542]
  113330823: flowering time control protein FY-like isoform X1 [K15542]
  113318838: RNA polymerase II subunit A C-terminal domain phosphatase SSU72-like isoform X1 [K15544; EC 3.1.3.16]
  113350128: RNA polymerase II subunit A C-terminal domain phosphatase SSU72-like [K15544; EC 3.1.3.16]
  113286448: DEAD-box ATP-dependent RNA helicase 38-like [K18655; EC 5.6.2.7]
  113288505: DEAD-box ATP-dependent RNA helicase 38-like [K18655; EC 5.6.2.7]
  113359860: DEAD-box ATP-dependent RNA helicase 38-like [K18655; EC 5.6.2.7]
  113295851: protein GLE1-like [K18723]
  113296533: protein GLE1-like [K18723]
  113298570: protein GLE1-like [K18723]
  113310320: protein GLE1-like isoform X1 [K18723]
  113342049: protein GLE1-like [K18723]
